2-deoxy-D-ribose 1-phosphate degradation in Enterococcus thailandicus

Class: Carbohydrate degradation. Proteins placed by automatic annotation (unreviewed entries).

Sub-pathway: D-glyceraldehyde 3-phosphate and acetaldehyde from 2-deoxy-alpha-D-ribose 1-phosphate
Step 2 of 2: deoxyribose-phosphate aldolase (EC 4.1.2.4). Genes: deoC (A6E74_07090, A0A179ERY6)
  2-deoxy-D-ribose 5-phosphate = D-glyceraldehyde 3-phosphate + acetaldehyde [RHEA:12821]
